AGORA2 Campylobacter sp 10 1 50: Phenylalanine metabolism
Organism: Campylobacter sp 10 1 50
10 reactions and 9 genes.

1. 3-deoxy-D-arabino-heptulosonate 7-phosphate synthetase (DDPA), EC 4.1.2.15
   D-Erythrose 4-phosphate + Water + Phosphoenolpyruvate => 2-Dehydro-3-deoxy-D-arabino-heptonate 7-phosphate + hydrogenphosphate  (cytosol)
   Genes: unknown genes and HMPREF1019_RS00765

2. 3-dehydroquinate synthase (DHQS), EC 4.2.3.4
   2-Dehydro-3-deoxy-D-arabino-heptonate 7-phosphate => 3-Dehydroquinate + hydrogenphosphate  (cytosol)
   Genes: HMPREF1019_RS00860

3. 3-dehydroquinate dehydratase, irreversible (DHQTi), EC 4.2.1.10
   3-Dehydroquinate => 3-Dehydroshikimate + Water  (cytosol)
   Genes: HMPREF1019_RS03175

4. shikimate dehydrogenase (SHK3Dr), EC 1.1.1.25
   3-Dehydroshikimate + proton + Nicotinamide adenine dinucleotide phosphate - reduced <=> Nicotinamide adenine dinucleotide phosphate + Shikimate  (cytosol)
   Genes: HMPREF1019_RS05990

5. shikimate kinase (SHKK), EC 2.7.1.71
   ATP + Shikimate => ADP + proton + Shikimate 5-phosphate  (cytosol)
   Genes: HMPREF1019_RS06375

6. 3-phosphoshikimate 1-carboxyvinyltransferase (PSCVT), EC 2.5.1.19
   Phosphoenolpyruvate + Shikimate 5-phosphate <=> 5-O-(1-Carboxyvinyl)-3-phosphoshikimate + hydrogenphosphate  (cytosol)
   Genes: HMPREF1019_RS03555

7. chorismate synthase (CHORS), EC 4.2.3.5
   5-O-(1-Carboxyvinyl)-3-phosphoshikimate => chorismate + hydrogenphosphate  (cytosol)
   Genes: HMPREF1019_RS08670

8. L-arogenate:2-oxoglutarate aminotransferase (LARGNAT), EC 2.6.1.57
   L-Arogenate + Oxaloacetate <=> L-aspartate + Prephenate  (cytosol)
   Genes: HMPREF1019_RS05200

9. prephenate dehydratase (PPNDH), EC 4.2.1.51
   proton + Prephenate => Carbon dioxide + Water + keto-phenylpyruvate  (cytosol)
   Genes: HMPREF1019_RS05205

10. Phenylalanine Transaminase (PHETA1), EC 2.6.1.1, 2.6.1.42, 2.6.1.5, 2.6.1.57, 2.6.1.58, 2.6.1.9
   2-Oxoglutarate + L-phenylalanine <=> L-glutamate + keto-phenylpyruvate  (cytosol)
   Genes: HMPREF1019_RS05200 and HMPREF1019_RS05200

Genes: HMPREF1019_RS08670, HMPREF1019_RS00765, HMPREF1019_RS00860, HMPREF1019_RS03175, HMPREF1019_RS05200, HMPREF1019_RS05205, HMPREF1019_RS03555, HMPREF1019_RS05990, HMPREF1019_RS06375